Methylglyoxal degradation in Anoplopoma fimbria

Class: Secondary metabolite metabolism. Proteins placed by automatic annotation (unreviewed entries).

Sub-pathway: (R)-lactate from methylglyoxal
Step 1 of 2: lactoylglutathione lyase (EC 4.4.1.5). Genes: LGUL (C3KHT8)
  (R)-S-lactoylglutathione = methylglyoxal + glutathione [RHEA:19069]
